# Nitrotoluene degradation - Desulfovibrio falkowii
KEGG pathway dfk00633
Organism: Desulfovibrio falkowii (Prokaryotes > Bacteria > Thermodesulfobacteriota > Desulfovibrio)
Derived from the reference map by orthology, which does not show that the pathway is active here.
Only part of this genome's gene assignments is listed here.
Class: Metabolism > Xenobiotics biodegradation and metabolism

Reactions:
* 2,4-Diamino-6-nitrotoluene <=> 2,4-Diamino-6-hydroxylaminotoluene (R08034, EC 1.2.7.4). Catalysed by anaerobic carbon-monoxide dehydrogenase catalytic subunit: cooS (ACF3NB_09280).
* 2,4-Diamino-6-hydroxylaminotoluene <=> 2,4,6-Triaminotoluene (R08035, EC 1.8.1.22). Catalysed by dissimilatory sulfite reductase alpha subunit: dsrA (ACF3NB_06450), dsrA (ACF3NB_11655).
